One subsystem of 1720316.4 (emmamglass/ProbioticsAndWomensHealth), a genome-scale metabolic model of Senegalia massiliensis: 32 reactions and 9 genes.
The model file names no subsystems; reactions are grouped by the subsystem or pathway that their identifiers have in BiGG, VMH, KEGG or MetaCyc, so a group may be only a fragment of its pathway.
Gene identifiers with a prefix, such as bgm:CAL15_20670, appear to be sequence matches in KEGG and can belong to other species.

- Palmitate + ATP + CoA => Palmitoyl-CoA + PPi + AMP + H+ in the cytosol. Acyl-Coenzyme A Ligase (EC 6.2.1.3), encoded by bgm:CAL15_20670 or stk:STP_1827.
- (R)-3-Hydroxyoctanoyl-[acyl-carrier protein] <=> (2E)-Octenoyl-[acp] + H2O in the cytosol. Fatty-Acid Synthase (EC 2.3.1.85, 2.3.1.86, 4.2.1.58), encoded by cazo:G3A45_09805.
- Octanoyl-ACP + NAD <=> NADH + H+ + (2E)-Octenoyl-[acp] in the cytosol. Trans Oct-2-Enoyl-[Acp] Reductase (EC 1.3.1.9, 2.3.1.86), encoded by cazo:G3A45_02230.
- D-3-Hydroxyhexanoyl-[acp] <=> (2E)-Hexenoyl-[acp] + H2O in the cytosol. Fatty-Acid Synthase (EC 2.3.1.85, 2.3.1.86, 4.2.1.58), encoded by cazo:G3A45_09805.
- Hexanoyl-ACP + NAD <=> NADH + H+ + (2E)-Hexenoyl-[acp] in the cytosol. Trans Hex-2-Enoyl-[Acp]-Reductase (EC 1.3.1.9, 2.3.1.86), encoded by cazo:G3A45_02230.
- (R)-3-Hydroxydecanoyl-[acyl-carrier protein] <=> (2E)-Decenoyl-[acp] + H2O + H+ in the cytosol. Fatty-Acid Synthase (EC 2.3.1.85, 2.3.1.86, 4.2.1.58), encoded by cazo:G3A45_09805.
- Decanoyl-ACP + NAD <=> NADH + 2 H+ + (2E)-Decenoyl-[acp] in the cytosol. 2enoyl-acp reductase (c10:0) (EC 1.3.1.9, 2.3.1.86), encoded by cazo:G3A45_02230.
- (R)-3-Hydroxybutanoyl-[acyl-carrier protein] <=> But-2-enoyl-[acyl-carrier protein] + H2O in the cytosol. Crotonoyl-[Acyl-Carrier-Protein] Hydratase (EC 4.2.1.58), encoded by cazo:G3A45_09805.
- Butyryl-ACP + NAD <=> NADH + 2 H+ + But-2-enoyl-[acyl-carrier protein] in the cytosol. 2enoyl-acp reductase (c4:0) (EC 1.3.1.9, 2.3.1.86), encoded by cazo:G3A45_02230.
- D-3-Hydroxydodecanoyl-[acp] <=> (2E)-Dodecenoyl-[acp] + H2O in the cytosol. Fatty-Acid Synthase (EC 2.3.1.85, 2.3.1.86, 4.2.1.58), encoded by cazo:G3A45_09805.
- Dodecanoyl-ACP + NAD <=> NADH + 2 H+ + (2E)-Dodecenoyl-[acp] in the cytosol. Trans Dodec-2-Enoyl-[Acp] Reductase (EC 1.3.1.9, 2.3.1.86), encoded by cazo:G3A45_02230.
- HMA <=> (2E)-Tetradecenoyl-[acp] + H2O in the cytosol. Fatty-Acid Synthase (EC 2.3.1.85, 2.3.1.86, 4.2.1.59), encoded by cazo:G3A45_09805.
- NAD + Myristoyl-ACP <=> NADH + 2 H+ + (2E)-Tetradecenoyl-[acp] in the cytosol. C-acyltransferase(decarboxylating, oxoacyl- and enoyl-reducing) (EC 1.3.1.9, 2.3.1.86), encoded by cazo:G3A45_02230.
- R-3-hydroxypalmitoyl-acyl-carrierprotein- + 2 H+ <=> (2E)-Hexadecenoyl-[acp] + H2O in the cytosol. Fatty-Acid Synthase (EC 2.3.1.85, 2.3.1.86, 4.2.1.61), encoded by cazo:G3A45_09805.
- hexadecanoyl-acp + NAD <=> NADH + H+ + (2E)-Hexadecenoyl-[acp] in the cytosol. 2enoyl-acp reductase (c16:0) (EC 1.3.1.9, 2.3.1.86), encoded by cazo:G3A45_02230.
- NADP + 2 H+ + R-3-hydroxypalmitoyl-acyl-carrierprotein- <=> 3-oxohexadecanoyl-acp + NADPH in the cytosol. (3R)-3-Hydroxypalmitoyl-[acyl-carrier-protein]:NADP+ oxidoreductase (EC 1.1.1.100, 2.3.1.85, 2.3.1.86), encoded by dwd:DSCW_59070 or cazo:G3A45_02220.
- Myristoyl-ACP + Malonyl-acyl-carrierprotein- <=> CO2 + 3-oxohexadecanoyl-acp + ACP in the cytosol. 3-oxoacyl-[acyl-carrier-protein] synthase (EC 2.3.1.179, 2.3.1.180, 2.3.1.41), encoded by cazo:G3A45_02205.
- Malonyl-CoA + H+ + ACP <=> Malonyl-acyl-carrierprotein- + CoA in the cytosol. FabD (EC 2.3.1.39, 2.3.1.85, 2.3.1.86), encoded by cad:Curi_c16330.
- Butyryl-ACP + Malonyl-acyl-carrierprotein- <=> CO2 + 3-Oxohexanoyl-[acp] + ACP in the cytosol. 3-oxo-hexanoyl-[acyl-carrier protein] synthase (EC 2.3.1.179, 2.3.1.180, 2.3.1.41), encoded by cazo:G3A45_02205.
- NADP + D-3-Hydroxyhexanoyl-[acp] <=> 3-Oxohexanoyl-[acp] + NADPH in the cytosol. 3-Hydroxyhexanoyl-[Acyl-Carrier Protein] Reductase (EC 1.1.1.100, 2.3.1.85, 2.3.1.86), encoded by dwd:DSCW_59070 or cazo:G3A45_02220.
- Octanoyl-ACP + Malonyl-acyl-carrierprotein- <=> CO2 + 3-oxodecanoyl-acp + ACP in the cytosol. 3-oxo-decanoyl-[acyl-carrier protein] synthase (EC 2.3.1.179, 2.3.1.180, 2.3.1.41), encoded by cazo:G3A45_02205.
- NADP + (R)-3-Hydroxydecanoyl-[acyl-carrier protein] <=> 3-oxodecanoyl-acp + NADPH + H+ in the cytosol. (3R)-3-Hydroxydecanoyl-[acyl-carrier-protein]:NADP+ oxidoreductase (EC 1.1.1.100, 2.3.1.85, 2.3.1.86), encoded by dwd:DSCW_59070 or cazo:G3A45_02220.
- Dodecanoyl-ACP + Malonyl-acyl-carrierprotein- <=> CO2 + 3-oxotetradecanoyl-acp + ACP in the cytosol. Beta-Ketoacyl-Acp Synthetase (EC 2.3.1.179, 2.3.1.180, 2.3.1.41), encoded by cazo:G3A45_02205.
- NADP + HMA <=> 3-oxotetradecanoyl-acp + NADPH in the cytosol. 3-Oxo-Meristoyl-[Acyl-Carrier Protein] Reductase (EC 1.1.1.100, 2.3.1.85, 2.3.1.86), encoded by dwd:DSCW_59070 or cazo:G3A45_02220.
- H+ + Hexanoyl-ACP + Malonyl-acyl-carrierprotein- <=> CO2 + 3-oxooctanoyl-acp + ACP in the cytosol. 3-oxo-octanoyl-[acyl-carrier protein] synthase (EC 2.3.1.179, 2.3.1.180, 2.3.1.41), encoded by cazo:G3A45_02205.
- NADP + (R)-3-Hydroxyoctanoyl-[acyl-carrier protein] <=> 3-oxooctanoyl-acp + NADPH + H+ in the cytosol. (3R)-3-Hydroxyoctanoyl-[acyl-carrier-protein]:NADP+ oxidoreductase (EC 1.1.1.100, 2.3.1.85, 2.3.1.86), encoded by dwd:DSCW_59070 or cazo:G3A45_02220.
- Acetyl-ACP + Malonyl-acyl-carrierprotein- <=> CO2 + Acetoacetyl-ACP + ACP in the cytosol. Acetoacetyl-[Acyl-Carrier Protein] Synthase (EC 2.3.1.179, 2.3.1.180, 2.3.1.41), encoded by cazo:G3A45_02205.
- NADP + (R)-3-Hydroxybutanoyl-[acyl-carrier protein] <=> Acetoacetyl-ACP + NADPH in the cytosol. (3R)-3-Hydroxybutanoyl-[acyl-carrier protein]:NADP+ oxidoreductase (EC 1.1.1.100, 2.3.1.85, 2.3.1.86), encoded by dwd:DSCW_59070 or cazo:G3A45_02220.
- Decanoyl-ACP + Malonyl-acyl-carrierprotein- <=> CO2 + 3-oxododecanoyl-acp + ACP in the cytosol. 3-oxo-dodecanoyl-[acyl-carrier protein] synthase (EC 2.3.1.179, 2.3.1.180, 2.3.1.41), encoded by cazo:G3A45_02205.
- NADP + D-3-Hydroxydodecanoyl-[acp] <=> 3-oxododecanoyl-acp + NADPH in the cytosol. 3-Oxo-Dodecanoyl-[Acyl-Carrier Protein] Reductase (EC 1.1.1.100, 2.3.1.85, 2.3.1.86), encoded by dwd:DSCW_59070 or cazo:G3A45_02220.
- H+ + hexadecanoyl-acp + Malonyl-acyl-carrierprotein- <=> 3-Oxostearoyl-[acp] + CO2 + ACP in the cytosol. 3-Oxoacyl-[Acyl-Carrier-Protein] Synthase Homolog (EC 2.3.1.-, 2.3.1.179, 2.3.1.41), encoded by cazo:G3A45_02205.
- ATP + Acetyl-CoA + H2CO3 => ADP + Phosphate + H+ + Malonyl-CoA in the cytosol. ACCOACr (EC 6.4.1.2), encoded by nvr:FEJ81_11560.

Subsystem: Fatty acid biosynthesis